Disease: phlebitis
Species: Mus musculus
Database: Rat Genome Database disease ontology annotations
Description: A vein disease that is characterized by inflammation of a vein.
Identifier: DOID:864
Synonyms: periphlebitides; periphlebitis; phlebitides
Parent terms: is a peripheral vascular disease; is a vasculitis; is a vein disease
Child terms with annotated genes: thrombophlebitis (4)
Evidence codes: ISO sequence orthology

Genes annotated directly (1):
- Adm2 (adrenomedullin 2): ISO from CTD PMID:34434487

Further genes annotated to more specific terms (4):
H2-M2, Pros1, H2-Q4, Mir223
